A KEGG organism pathway
Organism: Paenibacillus mucilaginosus KNP414 (Prokaryotes > Bacteria > Bacilli > Paenibacillus)
Derived from the reference map by orthology, which does not show that the pathway is active here.

Reaction sequence 1
1) Nitrate <=> Nitrite. Nitrite + Acceptor + H2O <=> Nitrate + Reduced acceptor (R00798, EC 1.7.99.-). Catalysed by assimilatory nitrate reductase catalytic subunit: KNP414_01411, nasC (KNP414_00852), nasC2 (KNP414_06433).
2) Nitrite => Ammonia. Ammonia + 3 NAD+ + 2 H2O <=> Nitrite + 3 NADH + 3 H+ (R00787, EC 1.7.1.4). Catalysed by nitrite reductase [NAD(P)H] small subunit: KNP414_01431, KNP414_04168, KNP414_00662; nitrite reductase [NAD(P)H] large subunit: nasD3 (KNP414_04169), nasD (KNP414_00661), KNP414_00851, nasD2 (KNP414_01430). Alternatively: Ammonia + 3 NADP+ + 2 H2O <=> Nitrite + 3 NADPH + 3 H+ (R00789, EC 1.7.1.4). Catalysed by nitrite reductase [NAD(P)H] small subunit: KNP414_01431, KNP414_04168, KNP414_00662; nitrite reductase [NAD(P)H] large subunit: nasD3, nasD, KNP414_00851, nasD2.

Further reactions
Ammonia => L-Glutamine. ATP + L-Glutamate + Ammonia <=> ADP + Orthophosphate + L-Glutamine (R00253, EC 6.3.1.2). Catalysed by glutamine synthetase: glnA (KNP414_02913), glnA2 (KNP414_06747).
L-Glutamate <=> Ammonia. L-Glutamate + NAD+ + H2O <=> 2-Oxoglutarate + Ammonia + NADH + H+ (R00243, EC 1.4.1.2). Catalysed by glutamate dehydrogenase: rocG3 (KNP414_07442), rocG (KNP414_02752), rocG2 (KNP414_06240).
L-Glutamate <=> Ammonia. L-Glutamate + NADP+ + H2O <=> 2-Oxoglutarate + Ammonia + NADPH + H+ (R00248, EC 1.4.1.13, 1.4.1.4). Catalysed by glutamate dehydrogenase (NADP+): gdhA (KNP414_04435); glutamate synthase (NADPH) large chain: KNP414_00582, gltB2 (KNP414_07369); glutamate synthase (NADPH) small chain: gltB (KNP414_07368).
L-Glutamine => L-Glutamate. 2 L-Glutamate + NADP+ <=> L-Glutamine + 2-Oxoglutarate + NADPH + H+ (R00114, EC 1.4.1.13). Catalysed by glutamate synthase (NADPH) large chain: KNP414_00582, gltB2; glutamate synthase (NADPH) small chain: gltB.
CO2 => HCO3-. HCO3- + H+ <=> CO2 + H2O (R10092, EC 4.2.1.1). Catalysed by carbonic anhydrase: ytiB (KNP414_02880), yvdA (KNP414_05473); carbonic anhydrase: KNP414_06933.
Hydroxylamine => Ammonia. Ammonia + NAD+ + H2O <=> Hydroxylamine + NADH + H+ (R00143, EC 1.7.99.1). Catalysed by hydroxylamine reductase: hcp (KNP414_01421).
2-Nitropropane => Nitrite. Ethylnitronate + Oxygen + Reduced FMN <=> Acetaldehyde + Nitrite + FMN + H2O (R00025, EC 1.13.12.16). Catalysed by nitronate monooxygenase: KNP414_05380.

Other genes on the map
KNP414_04643: major facilitator superfamily MFS_1 [K02575]
KNP414_00850: nitrate/nitrite extrusion protein [K02575]
KNP414_06434: nitrate transporter [K02575]

This pathway is Nitrogen metabolism - Paenibacillus mucilaginosus KNP414.
KEGG pathway pms00910
Class: Metabolism > Energy metabolism

The biological process of the nitrogen cycle is a complex interplay among different microorganisms catalyzing different reactions, where nitrogen is found in various oxidation states ranging from +5 in nitrate to -3 in ammonia. The core nitrogen cycle involves four reduction pathways and two oxidation pathways. Nitrogen fixation is the process of reducing atmospheric molecular nitrogen to ammonia, a biologically useful reduced form incorporated into amino acids and other vital compounds. The ability of fixing atmospheric nitrogen by the nitrogenase enzyme complex is present in restricted prokaryotes (diazotrophs). The other reduction pathways are assimilatory nitrate reduction and dissimilatory nitrate reduction both for conversion to ammonia, and denitrification. Denitrification is a respiration in which nitrate or nitrite is reduced as a terminal electron acceptor under low oxygen or anoxic conditions, producing gaseous nitrogen compounds (N2, NO and N2O) to the atmosphere. The two oxidation pathways are nitrification and anaerobic ammonium oxidation (anammox). Nitrification is the oxidation of ammonia (NH3) with oxygen into nitrite followed by the oxidation of nitrite into nitrate. The first step is performed by ammonia-oxidizing microorganisms (e.g., Nitrosomonas and Nitrosococcus) and the second step by nitrite-oxidizing microorganisms (e.g., Nitrobacter). Anammox is a biochemical process of oxidizing ammonium (NH4+) into dinitrogen gas (N2) using nitrite as an electron acceptor. It occurs in the anammoxosome, a membrane bound compartment inside the cytoplasm, of anammox bacteria (e.g., Planctomycetes).

Modules complete in this genome
Assimilatory nitrate reduction, nitrate => ammonia (M00531)
